Glycolysis in Liquorilactobacillus aquaticus DSM 21051

Class: Carbohydrate degradation. Proteins placed by automatic annotation (unreviewed entries).

Sub-pathway: D-glyceraldehyde 3-phosphate and glycerone phosphate from D-glucose
Step 2 of 4: glucose-6-phosphate isomerase (EC 5.3.1.9). Genes: pgi (FC19_GL001746, A0A0R2CWB7)
  alpha-D-glucose 6-phosphate = beta-D-fructose 6-phosphate [RHEA:11816]
Step 3 of 4: 6-phosphofructokinase (EC 2.7.1.11). Genes: pfkA (FC19_GL000643, A0A0R2D8J5)
  beta-D-fructose 6-phosphate + ATP = beta-D-fructose 1,6-bisphosphate + ADP + H(+) [RHEA:16109]

Sub-pathway: D-glyceraldehyde 3-phosphate from glycerone phosphate
Step 1 of 1: triose-phosphate isomerase (EC 5.3.1.1). Genes: tpiA (FC19_GL001323, A0A0R2D1V0)
  D-glyceraldehyde 3-phosphate = dihydroxyacetone phosphate [RHEA:18585]

Sub-pathway: pyruvate from D-glyceraldehyde 3-phosphate
Step 2 of 5: phosphoglycerate kinase (EC 2.7.2.3). Genes: pgk (FC19_GL001324, A0A0R2CWN8)
  (2R)-3-phosphoglycerate + ATP = (2R)-3-phospho-glyceroyl phosphate + ADP [RHEA:14801]
Step 3 of 5: phosphoglycerate mutase (2,3-diphosphoglycerate-dependent) (EC 5.4.2.11); phosphoglycerate mutase (2,3-diphosphoglycerate-independent) (EC 5.4.2.12). Genes: gpmA (FC19_GL001410, A0A0R2D620), gpmA (FC19_GL000232, A0A0R2D8R9)
  (2R)-2-phosphoglycerate = (2R)-3-phosphoglycerate [RHEA:15901]
Step 4 of 5: phosphopyruvate hydratase (EC 4.2.1.11). Genes: eno (FC19_GL001322, A0A0R2D773)
  (2R)-2-phosphoglycerate = phosphoenolpyruvate + H2O [RHEA:10164]
Step 5 of 5: pyruvate kinase (EC 2.7.1.40). Genes: FC19_GL000642 (A0A0R2CYK4)
  pyruvate + ATP = phosphoenolpyruvate + ADP + H(+) [RHEA:18157]
